# Cell cycle organisation > mitosis and meiosis > chromosome segregation > centromere assembly and maintenance > centromere maintenance factor (GIP)

Organism: Oryza sativa ssp. japonica
Source: MapMan bin assignment (PLAZA 5.0)

Genes assigned to this bin (5):
- Os11g0368172
- LOC107277991 (mitotic-spindle organizing protein 1B)
- LOC4334622 (mitotic-spindle organizing protein 1B)
- Os11g0362633
- Os03g0435800

Identifier: 13.3.2.2.2
Parent bin: Cell cycle organisation > mitosis and meiosis > chromosome segregation > centromere assembly and maintenance
